Cadherin signaling - Lolium rigidum (rigid ryegrass)
KEGG pathway lrd04519
Organism: Lolium rigidum (rigid ryegrass) (Eukaryotes > Plants > Monocots > Grass family)
Genes are placed on KEGG's reference pathway by orthology. The organism may not use every step.

[Interactions and regulation (reference wiring, genes placed by orthology)]
  The complex of 124683660 [C3ORF10] + 124697897 [NCKAP1] + 124701422 [CYFIP] activates 124698823 [ARPC5] group (124698823 [ARPC5], 124680535 [ARPC4], 124691059 [ARPC1A_B], 124702779 [ACTR2], 124702858 [ARPC2]).
  The complex of 124683660 [C3ORF10] + 124697897 [NCKAP1] + 124701422 [CYFIP] activates 124698823 [ARPC5] group.

[Genes]
  124680578: glycogen synthase kinase 3 beta [K03083; EC 2.7.11.26]
  124701443: mitogen-activated protein kinase kinase 1 isoform X1 [K04368; EC 2.7.12.2]
  124649883: rac-like GTP-binding protein 2 [K04392]
  124686055: probable histone acetyltransferase HAC-like 3 [K04498; EC 2.3.1.48]
  124691719: probable histone acetyltransferase HAC-like 1 [K04498; EC 2.3.1.48]
  124697629: probable histone acetyltransferase HAC-like 1 [K04498; EC 2.3.1.48]
  124706253: probable histone acetyltransferase HAC-like 3 isoform X1 [K04498; EC 2.3.1.48]
  124662204: presenilin-like protein At1g08700 [K04505; EC 3.4.23.-]
  124699816: presenilin-like protein At2g29900 [K04505; EC 3.4.23.-]
  124701422: cytoplasmic FMR1 interacting protein [K05749]
  124697897: probable protein NAP1 [K05750]
  124683660: chromosome 3 open reading frame 10 [K05752]
  124698823: actin related protein 2/3 complex, subunit 5 [K05754]
  124680535: actin related protein 2/3 complex, subunit 4 [K05755]
  124691059: actin-related protein 2/3 complex subunit 1B-like [K05757]
  124702858: actin-related protein 2/3 complex subunit 2A [K05758]
  124693085: nicastrin [K06171]
  124686990: gamma-secretase subunit APH1-like [K06172]
  124646481: serine/threonine-protein phosphatase PP1-like [K06269; EC 3.1.3.16]
  124646729: serine/threonine-protein phosphatase alpha-2 isoform-like [K06269; EC 3.1.3.16]
  124646736: serine/threonine-protein phosphatase alpha-2 isoform-like [K06269; EC 3.1.3.16]
  124647157: serine/threonine-protein phosphatase alpha-2 isoform-like [K06269; EC 3.1.3.16]
  124647165: serine/threonine-protein phosphatase alpha-2 isoform-like [K06269; EC 3.1.3.16]
  124652473: serine/threonine-protein phosphatase PP1-like [K06269; EC 3.1.3.16]
  124672386: serine/threonine-protein phosphatase alpha-2 isoform-like [K06269; EC 3.1.3.16]
  124672391: serine/threonine-protein phosphatase alpha-2 isoform-like [K06269; EC 3.1.3.16]
  124676422: serine/threonine-protein phosphatase PP1-like [K06269; EC 3.1.3.16]
  124680748: serine/threonine-protein phosphatase PP1 isozyme 2-like [K06269; EC 3.1.3.16]
  124685094: serine/threonine-protein phosphatase PP1 [K06269; EC 3.1.3.16]
  124693423: serine/threonine-protein phosphatase PP1 [K06269; EC 3.1.3.16]
  124693583: serine/threonine-protein phosphatase PP1 [K06269; EC 3.1.3.16]
  124702031: serine/threonine-protein phosphatase PP1 [K06269; EC 3.1.3.16]
  124707433: serine/threonine-protein phosphatase PP1-like [K06269; EC 3.1.3.16]
  124707475: serine/threonine-protein phosphatase alpha-2 isoform-like [K06269; EC 3.1.3.16]
  124708714: serine/threonine-protein phosphatase alpha-2 isoform-like [K06269; EC 3.1.3.16]
  124651450: 14-3-3-like protein GF14-B [K06630]
  124669794: 14-3-3-like protein GF14-B [K06630]
  124670218: 14-3-3-like protein GF14-B [K06630]
  124681250: 14-3-3-like protein GF14-C [K06630]
  124682131: 14-3-3-like protein GF14-A [K06630]
  124682923: 14-3-3-like protein GF14-C [K06630]
  124685167: 14-3-3-like protein GF14-A [K06630]
  124692773: 14-3-3-like protein GF14-E [K06630]
  124692791: 14-3-3-like protein GF14-E [K06630]
  124698926: putative 14-3-3-like protein GF14-H isoform X1 [K06630]
  124702833: 14-3-3-like protein GF14-D [K06630]
  124704012: 14-3-3-like protein A [K06630]
  124704059: 14-3-3-like protein A [K06630]
  124687190: MOB kinase activator-like 1A [K06685]
  124698365: MOB kinase activator-like 1A [K06685]
  124702779: actin-related protein 2 [K17260]
